Purine nucleoside salvage in Sinomicrobium oceani

Class: Purine metabolism. Proteins placed by automatic annotation (unreviewed entries).

Other members. Genes: SAMN02927921_01611 (A0A1K1P464)
